Viral life cycle - HIV-1 - Alysiella filiformis
KEGG pathway aff03250
Organism: Alysiella filiformis (Prokaryotes > Bacteria > Betaproteobacteria > Alysiella)
Derived from the reference map by orthology, which does not show that the pathway is active here.
Class: Genetic Information Processing > Information processing in viruses

Genes:
H3L97_05435: peptidyl-prolyl cis-trans isomerase [K03767; EC 5.2.1.8]
